Tetrahydrofolate biosynthesis in Massilia polaris

Class: Cofactor biosynthesis. Proteins placed by automatic annotation (unreviewed entries).

Sub-pathway: 7,8-dihydrofolate from 2-amino-4-hydroxy-6-hydroxymethyl-7,8-dihydropteridine diphosphate and 4-aminobenzoate
Step 1 of 2: dihydropteroate synthase (EC 2.5.1.15). Genes: folP (HHL21_12765, A0A848HL22)
  (7,8-dihydropterin-6-yl)methyl diphosphate + 4-aminobenzoate = 7,8-dihydropteroate + diphosphate [RHEA:19949]
Step 2 of 2: tetrahydrofolate synthase (EC 6.3.2.17); dihydrofolate synthase (EC 6.3.2.12). Genes: folC (HHL21_14960, A0A848HRH5)
  (6S)-5,6,7,8-tetrahydrofolyl-(gamma-L-Glu)(n) + L-glutamate + ATP = (6S)-5,6,7,8-tetrahydrofolyl-(gamma-L-Glu)(n+1) + ADP + phosphate + H(+) [RHEA:10580]
  7,8-dihydropteroate + L-glutamate + ATP = 7,8-dihydrofolate + ADP + phosphate + H(+) [RHEA:23584]
  (6R)-5,10-methylenetetrahydrofolyl-(gamma-L-Glu)(n) + L-glutamate + ATP = (6R)-5,10-methylenetetrahydrofolyl-(gamma-L-Glu)(n+1) + ADP + phosphate + H(+) [RHEA:51912]
  10-formyltetrahydrofolyl-(gamma-L-Glu)(n) + L-glutamate + ATP = 10-formyltetrahydrofolyl-(gamma-L-Glu)(n+1) + ADP + phosphate + H(+) [RHEA:51904]

Sub-pathway: 5,6,7,8-tetrahydrofolate from 7,8-dihydrofolate
Step 1 of 1: dihydrofolate reductase (EC 1.5.1.3). Genes: HHL21_06755 (A0A848HQB2)
  (6S)-5,6,7,8-tetrahydrofolate + NADP(+) = 7,8-dihydrofolate + NADPH + H(+) [RHEA:15009]

Not placed at a step:
Other members. Genes: folK (HHL21_10590, A0A848HKE8)
